# Integrated stress response (ISR) signaling pathway - Vibrio diabolicus
KEGG pathway vdb04156
Organism: Vibrio diabolicus (Prokaryotes > Bacteria > other Gammaproteobacteria > Vibrio)
Derived from the reference map by orthology, which does not show that the pathway is active here.
Class: Cellular Processes > Cell growth and death

[Genes]
AL552_12495: molecular chaperone HtpG [K04079]
AL552_10305: tRNA-Met [K14230]
AL552_12000: tRNA-Met [K14230]
AL552_12020: tRNA-Met [K14230]
AL552_12060: tRNA-Met [K14230]
AL552_12075: tRNA-Met [K14230]
AL552_20940: tRNA-Met [K14230]
AL552_22950: tRNA-Met [K14230]
AL552_22970: tRNA-Met [K14230]
AL552_22980: tRNA-Met [K14230]
AL552_22990: tRNA-Met [K14230]
AL552_23000: tRNA-Met [K14230]
AL552_11575: molecular chaperone DnaK [K04043]
groL (AL552_01865): chaperonin GroEL [K04077; EC 5.6.1.7]
groL (AL552_23130): chaperonin GroEL [K04077; EC 5.6.1.7]
